XMP biosynthesis via de novo pathway in Melanomma pulvis-pyrius CBS 109.77

Class: Purine metabolism. Proteins placed by automatic annotation (unreviewed entries).

Sub-pathway: XMP from IMP
Step 1 of 1: IMP dehydrogenase (EC 1.1.1.205). Genes: K505DRAFT_48968 (A0A6A6X9T8)
  IMP + NAD(+) + H2O = XMP + NADH + H(+) [RHEA:11708]
